A KEGG organism pathway
Organism: Trachymyrmex cornetzi (Eukaryotes > Animals > Insects > Hymenoptera)
Derived from the reference map by orthology, which does not show that the pathway is active here.
Only part of this genome's gene assignments is listed here.

[Interactions and regulation (reference wiring, genes placed by orthology)]
  ds binds ft.
  lft activates ft.
  l(2)gl inhibits 108770183 [PRKCI].
  108770183 [PRKCI] indirectly activates Rassf.
  egr activates wgn.
  wgn indirectly activates bsk.
  bsk indirectly inhibits wts.
  wts inhibits yki by phosphorylation.
  108765997 [RERE] binds ft.
  Mer activates 108771024 [SAV1].
  The complex of yki + scalloped induces expression of CycE, crb, dally and wg.
  crb binds crb.
  jub inhibits 108771024 [SAV1] and wts.
  l(2)gl indirectly inhibits yki.

[Genes]
  dally (108764238): dally [K02306]
  wg (108769581): wingless-type MMTV integration site family, member 1 [K03209]
  Pp2A-29B (108758660): serine/threonine-protein phosphatase 2A regulatory subunit A [K03456]
  108763759: partitioning defective protein 3 [K04237]
  tws (108768644): serine/threonine-protein phosphatase 2A regulatory subunit B [K04354]
  mts (108767166): serine/threonine-protein phosphatase 2A catalytic subunit [K04382; EC 3.1.3.16]
  bsk (108764503): mitogen-activated protein kinase 8/9/10 (c-Jun N-terminal kinase) [K04440; EC 2.7.11.24]
  Mad (108757607): mothers against decapentaplegic homolog 1 [K04676]
  108765997: arginine-glutamic acid dipeptide repeats protein [K05628]
  108770183: atypical protein kinase C iota type [K06069; EC 2.7.11.13]
  108763647: MAGUK p55 subfamily member 5 [K06091]
  par-6 (108760083): partitioning defective protein 6 [K06093]
  l(2)gl (108770881): lethal(2) giant larvae protein [K06094]
  CycE (108759385): G1/S-specific cyclin-E1 [K06626]
  14-3-3epsilon (108760830): 14-3-3 protein epsilon [K06630]
  mats (108757878): MOB kinase activator 1 [K06685]
  wts (108763261): serine/threonine-protein kinase LATS1/2 [K08791; EC 2.7.11.1]
  scalloped (108761167): transcriptional enhancer factor [K09448]
  Rassf (108760217): Ras association domain-containing protein 2/4 [K09851]
  dlg1 (108762742): disks large protein 1 [K12076]
  scrib (108766943): protein scribble [K16175]
  14-3-3zeta (108757834): 14-3-3 protein beta/theta/zeta [K16197]
  ds (108764916): protocadherin-16/23 [K16507]
  ft (108770216): protocadherin Fat 4 [K16669]
  hth (108759699): homeobox protein homothorax [K16672]
  lft (108759386): LIX1-like protein [K16673]
  app (108765328): palmitoyltransferase ZDHHC14/18 [K16675; EC 2.3.1.225]
  Zyx (108765956): lipoma-prefererred partner [K16676]
  egr (108768575): eiger [K16678]
  wgn (108766063): wengen [K16679]
  crb (108763602): protein crumbs [K16681]
  jub (108769959): LIM domain-containing protein [K16682]
  Mer (108765290): merlin [K16684]
  108771024: scaffold protein salvador [K16686]
  yki (108760155): transcriptional coactivator YAP1 [K16687]
  Dlg5 (108759138): discs large protein 5 [K24050]

This pathway is Hippo signaling pathway - fly - Trachymyrmex cornetzi.
KEGG pathway tcz04391
Class: Environmental Information Processing > Signal transduction
